# Enzyme classification > EC_3 hydrolases > EC_3.4 hydrolase acting on peptide bond (peptidase)

Organism: Fragaria vesca
Source: MapMan bin assignment (PLAZA 5.0)

Genes assigned to this bin (28):
- FvH4_4g20360
- FvH4_1g27361
- FvH4_7g27050
- FvH4_2g37820
- FvH4_1g27260
- FvH4_4g20390
- FvH4_4g21911
- FvH4_7g32110
- FvH4_2g11483
- FvH4_2g21150
- FvH4_7g08420
- FvH4_6g06040
- FvH4_3g07700
- FvH4_4g12600
- FvH4_2g07981
- FvH4_6g06000
- FvH4_6g36170
- FvH4_3g07960
- FvH4_3g08030
- FvH4_1g25983
- FvH4_5g06770
- FvH4_7g32080
- FvH4_4g02060
- FvH4_1g08700
- FvH4_7g13631
- FvH4_5g18392
- FvH4_1g13980
- FvH4_3g11700

Identifier: 50.3.4
Parent bin: Enzyme classification > EC_3 hydrolases
